Pathway: O-Antigen repeat unit biosynthesis - Corynebacterium atrinae
KEGG pathway catr00542
Organism: Corynebacterium atrinae (Prokaryotes > Bacteria > Actinomycetota > Corynebacterium)
The steps and any description are KEGG's general ones. This genome's genes are matched to them by orthology.
Class: Metabolism > Glycan biosynthesis and metabolism

[Genes]
wecA (CATRI_05255): Decaprenyl-phosphate N-acetylglucosaminephosphotransferase [K02851; EC 2.7.8.33, 2.7.8.35]
